EMBL GEMs Geminocystis herdmanii PCC 6308: Purine and Pyrimidine Biosynthesis
Organism: Geminocystis herdmanii PCC 6308
22 reactions and 21 genes.
The model file names no subsystems; reactions are grouped by the subsystem or pathway that their identifiers have in BiGG, VMH, KEGG or MetaCyc, so a group may be only a fragment of its pathway.

- L-Aspartate + GTP + IMP → N6-(1,2-Dicarboxyethyl)-AMP + GDP + 2 H+ + Phosphate in the cytosol. Adenylosuccinate synthase (EC 6.3.4.4), encoded by WP_017295579.1.
- N6-(1,2-Dicarboxyethyl)-AMP ⇌ AMP + Fumarate in the cytosol. Adenylsuccinate lyase (EC 4.3.2.2), encoded by WP_026101937.1.
- (S)-2-[5-Amino-1-(5-phospho-D-ribosyl)imidazole-4-carboxamido]succinate ⇌ 5-Amino-1-(5-Phospho-D-ribosyl)imidazole-4-carboxamide + Fumarate in the cytosol. Adenylosuccinate lyase (EC 4.3.2.2), encoded by WP_026101937.1.
- 10-Formyltetrahydrofolate + 5-Amino-1-(5-Phospho-D-ribosyl)imidazole-4-carboxamide ⇌ 5-Formamido-1-(5-phospho-D-ribosyl)imidazole-4-carboxamide + 5,6,7,8-Tetrahydrofolate in the cytosol. Phosphoribosylaminoimidazolecarboxamide formyltransferase (EC 2.1.2.3), encoded by WP_026102101.1.
- H2O + IMP ⇌ 5-Formamido-1-(5-phospho-D-ribosyl)imidazole-4-carboxamide in the cytosol. IMP cyclohydrolase (EC 3.5.4.10), encoded by WP_026102101.1.
- 10-Formyltetrahydrofolate + N1-(5-Phospho-D-ribosyl)glycinamide ⇌ N2-Formyl-N1-(5-phospho-D-ribosyl)glycinamide + H+ + 5,6,7,8-Tetrahydrofolate in the cytosol. Phosphoribosylglycinamide formyltransferase (EC 2.1.2.2), encoded by WP_017293659.1.
- ATP + N2-Formyl-N1-(5-phospho-D-ribosyl)glycinamide + L-Glutamine + H2O → ADP + 2-(Formamido)-N1-(5-phospho-D-ribosyl)acetamidine + L-Glutamate + H+ + Phosphate in the cytosol. Phosphoribosylformylglycinamidine synthase (EC 6.3.5.3), encoded by WP_017292401.1 or WP_017296022.1.
- ATP + 2-(Formamido)-N1-(5-phospho-D-ribosyl)acetamidine → ADP + 5-amino-1-(5-phospho-D-ribosyl)imidazole + 2 H+ + Phosphate in the cytosol. Phosphoribosylaminoimidazole synthase (EC 6.3.3.1), encoded by WP_017295032.1.
- 5-amino-1-(5-phospho-D-ribosyl)imidazole + ATP + Bicarbonate → 5-phosphoribosyl-5-carboxyaminoimidazole + ADP + H+ + Phosphate in the cytosol. Phosphoribosylaminoimidazole carboxylase (EC 6.3.4.18), encoded by WP_017295107.1.
- 5-amino-1-(5-phospho-D-ribosyl)imidazole-4-carboxylate ⇌ 5-phosphoribosyl-5-carboxyaminoimidazole in the cytosol. Phosphoribosylaminoimidazole carboxylase (mutase rxn) (EC 5.4.99.18), encoded by WP_017295107.1.
- L-Aspartate + Carbamoyl phosphate → N-Carbamoyl-L-aspartate + H+ + Phosphate in the cytosol. Aspartate carbamoyltransferase (EC 2.1.3.2), encoded by WP_017294233.1.
- (S)-Dihydroorotate + H2O ⇌ N-Carbamoyl-L-aspartate + H+ in the cytosol. Dihydroorotase (EC 3.5.2.3), encoded by WP_017293069.1 or WP_017295227.1.
- ATP + L-Glutamine + H2O + UTP → ADP + CTP + L-Glutamate + 2 H+ + Phosphate in the cytosol. CTP synthase (glutamine) (EC 6.3.4.2), encoded by WP_017293961.1.
- (S)-Dihydroorotate + O2 → Hydrogen peroxide + Orotate in the cytosol. Dihydoorotic acid dehydrogenase  irreversible (EC 1.3.99.11), encoded by WP_017294191.1.
- Orotidine 5'-phosphate + Diphosphate ⇌ Orotate + 5-Phospho-alpha-D-ribose 1-diphosphate in the cytosol. Orotate phosphoribosyltransferase (EC 2.4.2.10), encoded by WP_017293713.1.
- L-Glutamine + H2O + 5-Phospho-alpha-D-ribose 1-diphosphate → L-Glutamate + Diphosphate + 5-Phospho-beta-D-ribosylamine in the cytosol. Glutamine phosphoribosyldiphosphate amidotransferase (EC 2.4.2.14), encoded by WP_017292407.1.
- ATP + Glycine + 5-Phospho-beta-D-ribosylamine ⇌ ADP + N1-(5-Phospho-D-ribosyl)glycinamide + H+ + Phosphate in the cytosol. Phosphoribosylglycinamide synthase (EC 6.3.4.13), encoded by WP_017295672.1.
- H2O + IMP + NAD+ → H+ + NADH + Xanthosine 5'-phosphate in the cytosol. IMP dehydrogenase (EC 1.1.1.205), encoded by WP_017293485.1 or WP_017295939.1.
- ATP + Ammonium + Xanthosine 5'-phosphate → AMP + GMP + 2 H+ + Diphosphate in the cytosol. GMP synthase (EC 6.3.5.2), encoded by WP_017292820.1.
- ATP + L-Glutamine + H2O + Xanthosine 5'-phosphate → AMP + L-Glutamate + GMP + 2 H+ + Diphosphate in the cytosol. GMP synthase (EC 6.3.5.2), encoded by WP_017292820.1.
- H+ + Orotidine 5'-phosphate → CO2 + UMP in the cytosol. Orotidine-5'-phosphate decarboxylase (EC 4.1.1.23), encoded by WP_017293326.1.
- 5-amino-1-(5-phospho-D-ribosyl)imidazole-4-carboxylate + L-Aspartate + ATP → (S)-2-[5-Amino-1-(5-phospho-D-ribosyl)imidazole-4-carboxamido]succinate + ADP + H+ + Phosphate in the cytosol. Phosphoribosylaminoimidazolesuccinocarboxamide synthase (EC 6.3.2.6), encoded by WP_017294527.1.

Genes: WP_026101937.1, WP_017295579.1, WP_026102101.1, WP_017295107.1, WP_017294233.1, WP_017293961.1, WP_017294191.1, WP_017293069.1, WP_017295227.1, WP_017293659.1, WP_017292407.1, WP_017292820.1, WP_017293485.1, WP_017295939.1, WP_017293326.1, WP_017293713.1, WP_017295672.1, WP_017295032.1, WP_017294527.1, WP_017292401.1, WP_017296022.1